Organism: Zapornia atra. Proteins placed by automatic annotation (unreviewed entries).

Other members. Genes: Th_1 (ZAPATR_R05612, A0A7L3FUN8)

Pathway: dopamine biosynthesis (catecholamine biosynthesis) in Zapornia atra.
